Organism: Macaca mulatta

Ligands in cell-cell communication lists:
[this receptor]: listed by ConnectomeDB2025; inferred from the human pair; PMID 8394372

Receptor: PTPRM